One subsystem of EMBL GEMs Gracilibacillus orientalis CGMCC 1 4250, a genome-scale metabolic model of Gracilibacillus orientalis CGMCC 1 4250: 33 reactions and 13 genes.
The model file names no subsystems; reactions are grouped by the subsystem or pathway that their identifiers have in BiGG, VMH, KEGG or MetaCyc, so a group may be only a fragment of its pathway.

reaction | equation | compartment | EC | gene rule | PMID
Acetyl-CoA C-acetyltransferase | 2 Acetyl-CoA ⇌ Acetoacetyl-CoA + CoA | cytosol | 2.3.1.9 | WP_091485542.1 or WP_091485545.1 | -
3-hydroxyacyl-CoA dehydrogenase (acetoacetyl-CoA) | Acetoacetyl-CoA + H+ + NADH ⇌ (S)-3-Hydroxybutanoyl-CoA + NAD+ | cytosol | 1.1.1.35 | WP_091482161.1 | -
3-hydroxyacyl-CoA dehydrogenase (acetoacetyl-CoA) | (S)-3-Hydroxybutanoyl-CoA + NAD+ → Acetoacetyl-CoA + H+ + NADH | cytosol | 1.1.1.35 | WP_091481994.1 | -
Acetyl-CoA C-acyltransferase (butanoyl-CoA) (r) | Acetyl-CoA + Butanoyl-CoA ⇌ 3-Oxohexanoyl-CoA + CoA | cytosol | 2.3.1.9 | WP_091482255.1 | -
3-hydroxyacyl-CoA dehydrogenase (3-oxohexanoyl-CoA) | 3-Oxohexanoyl-CoA + H+ + NADH ⇌ (S)-3-Hydroxyhexanoyl-CoA + NAD+ | cytosol | 1.1.1.35 | WP_091482161.1 or WP_091482257.1 | -
3-hydroxyacyl-CoA dehydrogenase (3-oxohexanoyl-CoA) | (S)-3-Hydroxyhexanoyl-CoA + NAD+ → 3-Oxohexanoyl-CoA + H+ + NADH | cytosol | 1.1.1.35 | WP_091481994.1 | -
Acetyl-CoA C-acyltransferase (hexanoyl-CoA) (r) | Acetyl-CoA + Hexanoyl-CoA (n-C6:0CoA) ⇌ 3-Oxooctanoyl-CoA + CoA | cytosol | 2.3.1.9 | WP_091482255.1 | -
3-hydroxyacyl-CoA dehydrogenase (3-oxooctanoyl-CoA) | 3-Oxooctanoyl-CoA + H+ + NADH ⇌ (S)-3-Hydroxyoctanoyl-CoA + NAD+ | cytosol | 1.1.1.35 | WP_091482161.1 or WP_091482257.1 | -
3-hydroxyacyl-CoA dehydratase (3-hydroxyoctanoyl-CoA) | (S)-3-Hydroxyoctanoyl-CoA ⇌ H2O + Trans-Oct-2-enoyl-CoA | cytosol | 4.2.1.74 | - | -
Acyl-CoA dehydrogenase (octanoyl-CoA) | FAD + Octanoyl-CoA (n-C8:0CoA) ⇌ FADH2 + Trans-Oct-2-enoyl-CoA | cytosol | 1.3.99.3 | - | -
3-hydroxyacyl-CoA dehydrogenase (3-oxooctanoyl-CoA) | (S)-3-Hydroxyoctanoyl-CoA + NAD+ → 3-Oxooctanoyl-CoA + H+ + NADH | cytosol | 1.1.1.35 | WP_091481994.1 | -
Acetyl-CoA C-acyltransferase (octanoyl-CoA) (r) | Acetyl-CoA + Octanoyl-CoA (n-C8:0CoA) ⇌ 3-Oxodecanoyl-CoA + CoA | cytosol | 2.3.1.9 | WP_091482255.1 | -
3-hydroxyacyl-CoA dehydrogenase (3-oxodecanoyl-CoA) | 3-Oxodecanoyl-CoA + H+ + NADH ⇌ (S)-3-Hydroxydecanoyl-CoA + NAD+ | cytosol | 1.1.1.35 | WP_091482161.1 or WP_091482257.1 | -
3-hydroxyacyl-CoA dehydrogenase (3-oxodecanoyl-CoA) | (S)-3-Hydroxydecanoyl-CoA + NAD+ → 3-Oxodecanoyl-CoA + H+ + NADH | cytosol | 1.1.1.35 | WP_091481994.1 | -
Acetyl-CoA C-acyltransferase (tetradecanoyl-CoA) (r) | Acetyl-CoA + Tetradecanoyl-CoA (n-C14:0CoA) ⇌ 3-Oxohexadecanoyl-CoA + CoA | cytosol | 2.3.1.9 | WP_091482255.1 | -
3-hydroxyacyl-CoA dehydrogenase (3-oxohexadecanoyl-CoA) | 3-Oxohexadecanoyl-CoA + H+ + NADH ⇌ (S)-3-Hydroxyhexadecanoyl-CoA + NAD+ | cytosol | 1.1.1.35 | WP_091482161.1 or WP_091482257.1 | -
3-hydroxyacyl-CoA dehydrogenase (3-oxohexadecanoyl-CoA) | (S)-3-Hydroxyhexadecanoyl-CoA + NAD+ → 3-Oxohexadecanoyl-CoA + H+ + NADH | cytosol | 1.1.1.35 | WP_091481994.1 | -
Acetyl-CoA carboxylase | Acetyl-CoA + ATP + Bicarbonate → ADP + H+ + Malonyl-CoA + Phosphate | cytosol | 6.4.1.2 | WP_091483354.1 and WP_091483355.1 and WP_091483471.1 and WP_091484247.1 and WP_091484248.1 | -
Malonyl-CoA-ACP transacylase | Acyl carrier protein + Malonyl-CoA ⇌ CoA + Malonyl-[acyl-carrier protein] | cytosol | 2.3.1.86 | - | -
Beta-ketoacyl-ACP synthase | Acetyl-ACP + H+ + Malonyl-[acyl-carrier protein] → Acyl carrier protein + Acetoacetyl-ACP + CO2 | cytosol | 2.3.1.86 | WP_091482070.1 or WP_091482852.1 | -
Acetyl-CoA ACP transacylase | Acyl carrier protein + Acetyl-CoA ⇌ Acetyl-ACP + CoA | cytosol | 2.3.1.86 | WP_091482070.1 or WP_091482852.1 | -
Beta-ketoacyl-ACP synthase (2) | Acetyl-CoA + H+ + Malonyl-[acyl-carrier protein] → Acetoacetyl-ACP + CO2 + CoA | cytosol | 2.3.1.180 | WP_091482070.1 or WP_091482852.1 | -
Malonyl-ACP decarboxylase | H+ + Malonyl-[acyl-carrier protein] → Acetyl-ACP + CO2 | cytosol | 4.1.1.87 | WP_091482070.1 or WP_091482852.1 | -
Acyl-CoA dehydrogenase (butanoyl-CoA) | Butanoyl-CoA + FAD ⇌ Crotonoyl-CoA + FADH2 | cytosol | 1.3.99.3 | - | -
3-cis-2-trans-enoyl-CoA isomerase | Tetradecenoyl-CoA (n-C14:1CoA) ⇌ Trans-Tetradec-2-enoyl-CoA | cytosol | 5.3.3.8 | WP_091481994.1 | -
3-cis-2-trans-enoyl-CoA isomerase | Hexadecenoyl-CoA (n-C16:1CoA) ⇌ Trans-Hexadec-2-enoyl-CoA | cytosol | 5.3.3.8 | WP_091481994.1 | -
3-cis-2-trans-enoyl-CoA isomerase | Octadecenoyl-CoA (n-C18:1CoA) ⇌ Trans-Octadec-2-enoyl-CoA | cytosol | 5.3.3.8 | WP_091481994.1 | -
3-hydroxyacyl-CoA dehydrogenase (3-oxododecanoyl-CoA) | 3-Oxododecanoyl-CoA + H+ + NADH ⇌ (S)-3-Hydroxydodecanoyl-CoA + NAD+ | cytosol | 1.1.1.35 | WP_091482161.1 or WP_091482257.1 | -
3-hydroxyacyl-CoA dehydrogenase (3-oxododecanoyl-CoA) | (S)-3-Hydroxydodecanoyl-CoA + NAD+ → 3-Oxododecanoyl-CoA + H+ + NADH | cytosol | 1.1.1.35 | WP_091481994.1 | -
3-hydroxyacyl-CoA dehydrogenase (3-oxotetradecanoyl-CoA) | 3-Oxotetradecanoyl-CoA + H+ + NADH ⇌ (S)-3-Hydroxytetradecanoyl-CoA + NAD+ | cytosol | 1.1.1.35 | WP_091482161.1 or WP_091482257.1 | -
3-hydroxyacyl-CoA dehydrogenase (3-oxotetradecanoyl-CoA) | (S)-3-Hydroxytetradecanoyl-CoA + NAD+ → 3-Oxotetradecanoyl-CoA + H+ + NADH | cytosol | 1.1.1.35 | WP_091481994.1 | -
3-hydroxyacyl-CoA dehydrogenase (3-oxooctadecanoyl-CoA), peroxisomal | 3-Oxooctadecanoyl-CoA + H+ + NADH ⇌ (S)-3-Hydroxyoctadecanoyl-CoA + NAD+ | cytosol | 1.1.1.35 | WP_091482161.1 | -
3-hydroxyacyl-CoA dehydrogenase (3-oxooctadecanoyl-CoA) | (S)-3-Hydroxyoctadecanoyl-CoA + NAD+ → 3-Oxooctadecanoyl-CoA + H+ + NADH | cytosol | 1.1.1.35 | WP_091481994.1 | -

Genes: WP_091485542.1, WP_091485545.1, WP_091482255.1, WP_091483354.1, WP_091483355.1, WP_091483471.1, WP_091484247.1, WP_091484248.1, WP_091482070.1, WP_091482852.1, WP_091481994.1, WP_091482161.1, WP_091482257.1

Subsystem: Membrane Lipid Metabolism